Protoporphyrin-IX biosynthesis in Jeotgalibacillus malaysiensis

Class: Porphyrin-containing compound metabolism. Proteins placed by automatic annotation (unreviewed entries).

Sub-pathway: 5-aminolevulinate from L-glutamyl-tRNA(Glu)
Step 1 of 2: glutamyl-tRNA reductase (EC 1.2.1.70). Genes: hemA (JMA_23630, A0A0B5AN24)
  (S)-4-amino-5-oxopentanoate + tRNA(Glu) + NADP(+) = L-glutamyl-tRNA(Glu) + NADPH + H(+) [RHEA:12344]
Step 2 of 2: glutamate-1-semialdehyde 2,1-aminomutase (EC 5.4.3.8). Genes: hemL (JMA_23580, A0A0B5AN17), hemL (JMA_12660, A0A0B5APZ6)
  (S)-4-amino-5-oxopentanoate = 5-aminolevulinate [RHEA:14265]

Sub-pathway: coproporphyrinogen-III from 5-aminolevulinate
Step 1 of 4: porphobilinogen synthase (EC 4.2.1.24). Genes: JMA_23590 (A0A0B5ANF9)
  2 5-aminolevulinate = porphobilinogen + 2 H2O + H(+) [RHEA:24064]
Step 4 of 4: uroporphyrinogen decarboxylase (EC 4.1.1.37). Genes: hemE (JMA_13510, A0A0B5AQ55)
  uroporphyrinogen III + 4 H(+) = coproporphyrinogen III + 4 CO2 [RHEA:19865]
